Heme O biosynthesis in Thermomonospora curvata DSM 43183

Class: Porphyrin-containing compound metabolism. Proteins placed by automatic annotation (unreviewed entries).

Sub-pathway: heme O from protoheme
Step 1 of 1: heme o synthase (EC 2.5.1.141). Genes: ctaB (Tcur_2215, D1A1U3)
  heme b + (2E,6E)-farnesyl diphosphate + H2O = Fe(II)-heme o + diphosphate [RHEA:28070]
